Phosphonate and phosphinate metabolism - Solanum pennellii
KEGG pathway spen00440
Organism: Solanum pennellii (Eukaryotes > Plants > Eudicots > Nightshade family)
Derived from the reference map by orthology, which does not show that the pathway is active here.
Class: Metabolism > Metabolism of other amino acids

Natural products containing carbon-phosphorous bonds, so-called C-P compounds, are derivatives of phosphonate and phosphinate with substitution of alkyl group for hydrogen of phosphorus-hydrogen bonds. C-P compounds have been found in many organisms, but only protists and bacteria, mostly Actinobacteria, have biosynthetic capacity. A common reaction in the biosynthetic pathway is C-P bond forming reaction from phosphoenolpyruvate (PEP) to phosphonopyruvate (PnPy) catalyzed by PEP phosphomutase. 2-Aminoethylphosphonate (AEP) is the most abundant C-P compound in the natural world. AEP derivatives include phosphonoprotein, phosphonoglycan, and phosphonolipid. Other known C-P compounds are bioactive substances used in medicine (antibiotics) and agriculture (herbicide) such as fosfomycin, FR-33289, rhizocticin, and bialaphos.

[Reactions]
2-Aminoethylphosphonate => CMP-2-aminoethylphosphonate. CTP + 2-Aminoethylphosphonate <=> Diphosphate + CMP-2-aminoethylphosphonate (R04247, EC 2.7.7.14). Catalysed by ethanolamine-phosphate cytidylyltransferase: 107002564, 107019706, 107026442.
CMP-2-aminoethylphosphonate => Diacylglyceryl-2-aminoethylphosphonate. CMP-2-aminoethylphosphonate + 1,2-Diacyl-sn-glycerol <=> CMP + Diacylglyceryl-2-aminoethylphosphonate (R04920, EC 2.7.8.1). Catalysed by ethanolaminephosphotransferase: 107019799.
N-Trimethyl-2-aminoethylphosphonate => CMP-N-trimethyl-2-aminoethylphosphonate. CTP + N-Trimethyl-2-aminoethylphosphonate <=> Diphosphate + CMP-N-trimethyl-2-aminoethylphosphonate (R02590, EC 2.7.7.15). Catalysed by choline-phosphate cytidylyltransferase: 107011345.

[Compounds on the reference map, across all species]
Pyruvate; Acetate; Glycine; Formate; Phosphoenolpyruvate; Acetaldehyde; D-Ribose 5-phosphate; D-Ribose 1,5-bisphosphate; Methane; 3-Phosphonopyruvate; Phosphonoacetaldehyde; 2-Aminoethylphosphonate; L-Phosphinothricin; 2-Amino-3-phosphonopropanoate; CMP-2-aminoethylphosphonate; CMP-N-trimethyl-2-aminoethylphosphonate; Diacylglyceryl-2-aminoethylphosphonate; Diacylglyceryl-N-trimethyl-2-aminoethylphosphonate; Lipophosphonoglycan; (2-Amino-1-hydroxyethyl)phosphonate; N-Monomethyl-2-aminoethylphosphonate; N-Dimethyl-2-aminoethylphosphonate; Ceramide 2-aminoethylphosphonate; Phosphonoacetate; Ciliatocholate; 1-Carboxyvinyl carboxyphosphonate; 3-(Hydrohydroxyphosphoryl)pyruvate; 2-Hydroxyethylphosphonate; Hydroxymethylphosphonate; Phosphonoformate; Bialaphos; N-Trimethyl-2-aminoethylphosphonate; Rhizocticin B; 2-Oxo-4-phosphonobutanoate; FR 900098; Formylphosphonate; Rhizocticin A; Phosphonoformyl-CMP; 2-Phosphinomethylmalate; Deamino-alpha-keto-demethylphosphinothricin; N-Acetyldemethylphosphinothricin; N-Acetyldemethylphosphinothricin tripeptide; N-Acetylbialaphos; N-Acetylphosphinothricin; Rhizocticin C; Rhizocticin D; Demethylphosphinothricin; Methylphosphonate; alpha-D-Ribose 1-methylphosphonate 5-triphosphate; alpha-D-Ribose 1-methylphosphonate 5-phosphate; alpha-D-Ribose 1,2-cyclic phosphate 5-phosphate; D-Ribose 2,5-bisphosphate; 3-Phosphinomethylmalate; 2-Acetamidoethylphosphonate; N-Ethylacetamide; (R)-2-(Phosphonomethyl)malate; (1R)-(2-Amino-1-hydroxyethyl)phosphonate

[Related pathways]
Glycolysis / Gluconeogenesis; Pentose phosphate pathway; Glycine, serine and threonine metabolism
